Organism: Solemya elarraichensis gill symbiont. Proteins placed by automatic annotation (unreviewed entries).

Sub-pathway: phosphatidylglycerol from CDP-diacylglycerol
Step 2 of 2: phosphatidylglycerophosphatase (EC 3.1.3.27). Genes: BOW52_04260 (A0A1T2L9K4)
  a 1,2-diacyl-sn-glycero-3-phospho-(1'-sn-glycero-3'-phosphate) + H2O = a 1,2-diacyl-sn-glycero-3-phospho-(1'-sn-glycerol) + phosphate [RHEA:33751]

Pathway: phosphatidylglycerol biosynthesis (phospholipid metabolism) in Solemya elarraichensis gill symbiont.
